Dimethylallyl diphosphate biosynthesis in Pseudovirgaria hyperparasitica

Class: Isoprenoid biosynthesis. Proteins placed by automatic annotation (unreviewed entries).

Sub-pathway: dimethylallyl diphosphate from isopentenyl diphosphate
Step 1 of 1: isopentenyl-diphosphate Delta-isomerase (EC 5.3.3.2). Genes: EJ05DRAFT_442281 (A0A6A6W0G2)
  isopentenyl diphosphate = dimethylallyl diphosphate [RHEA:23284]
